Tricarboxylic acid cycle in Chitinophaga barathri

Class: Carbohydrate metabolism. Proteins placed by automatic annotation (unreviewed entries).

Sub-pathway: (S)-malate from fumarate
Step 1 of 1: fumarate hydratase (EC 4.2.1.2). Genes: fumC (EG028_15440, A0A3N4M971)
  (S)-malate = fumarate + H2O [RHEA:12460]

Sub-pathway: isocitrate from oxaloacetate
Step 2 of 2: aconitate hydratase (EC 4.2.1.3). Genes: EG028_03875 (A0A3N4MFX3)
  citrate = D-threo-isocitrate [RHEA:10336]

Sub-pathway: succinate from succinyl-CoA (ligase route)
Step 1 of 1: succinate--CoA ligase (ADP-forming) (EC 6.2.1.5); succinate--CoA ligase (GDP-forming) (EC 6.2.1.4). Genes: sucD (EG028_20895, A0A3N4MHG7), sucC (EG028_04905, A0A3N4MKC5)
  succinate + ATP + CoA = succinyl-CoA + ADP + phosphate [RHEA:17661]
  GTP + succinate + CoA = succinyl-CoA + GDP + phosphate [RHEA:22120]

Not placed at a step:
Other members. Genes: EG028_22565 (A0A3N4M6J3)
